Organism: Triticum dicoccoides
Source: MapMan bin assignment (PLAZA 5.0)

Genes assigned to this bin (5):
- LOC119292097 (phosphoinositide phosphatase SAC7-like)
- LOC119316160 (phosphoinositide phosphatase SAC7-like)
- LOC119349574 (phosphoinositide phosphatase SAC7-like)
- LOC119358715 (phosphoinositide phosphatase SAC7-like)
- TRIDC4AG015140

MapMan bin: Multi-process regulation > phosphatidylinositol and inositol phosphate system > degradation > SAC phosphoinositide phosphatase activities > SAC-group-II  phosphoinositide 3-/4-phosphatase
Identifier: 27.5.2.7.2
Parent bin: Multi-process regulation > phosphatidylinositol and inositol phosphate system > degradation > SAC phosphoinositide phosphatase activities
